Pathway: Glycine, serine and threonine metabolism - Shewanella vesiculosa
KEGG pathway svm00260
Organism: Shewanella vesiculosa (Prokaryotes > Bacteria > other Gammaproteobacteria > Shewanella)
Projected from a reference pathway through KEGG orthologs, so not all of it need apply to this organism.
Class: Metabolism > Amino acid metabolism

Serine is derived from 3-phospho-D-glycerate, an intermediate of glycolysis, and glycine is derived from serine. Threonine is an essential amino acid, which animals cannot synthesize. In bacteria and plants, threonine is derived from aspartate.

[Betaine biosynthesis, choline => betaine (module M00555, complete in this genome)]
Step 1: Choline => Betaine aldehyde. Choline + Acceptor <=> Betaine aldehyde + Reduced acceptor (R01025, EC 1.1.99.1). Catalysed by choline dehydrogenase: betA (KDH10_000918).
Step 2: Betaine aldehyde => Betaine. Betaine aldehyde + NAD+ + H2O <=> Betaine + NADH + 2 H+ (R02565, EC 1.2.1.8). Catalysed by betaine-aldehyde dehydrogenase: betB (KDH10_000919). Alternatively: Betaine aldehyde + NADP+ + H2O <=> Betaine + NADPH + 2 H+ (R02566, EC 1.2.1.8). Catalysed by betaine-aldehyde dehydrogenase: betB.

[Glycine cleavage system (module M00621, complete in this genome)]
Step 1: Glycine + Lipoylprotein <=> [Protein]-S8-aminomethyldihydrolipoyllysine + CO2 (R03425, EC 1.4.4.2). Catalysed by glycine cleavage system P protein (glycine dehydrogenase): gcvP (KDH10_002298).
Step 2: [Protein]-S8-aminomethyldihydrolipoyllysine + Tetrahydrofolate <=> Dihydrolipoylprotein + 5,10-Methylenetetrahydrofolate + Ammonia (R04125, EC 2.1.2.10). Catalysed by glycine cleavage system T protein (aminomethyltransferase): gcvT (KDH10_002300).
Step 3: Dihydrolipoylprotein => Lipoylprotein. Dihydrolipoylprotein + NAD+ <=> Lipoylprotein + NADH + H+ (R03815, EC 1.8.1.4). Catalysed by dihydrolipoyl dehydrogenase: lpdA (KDH10_003381).
Step 4: From the substrate of step 2: Glycine + Tetrahydrofolate => Ammonia + 5,10-Methylenetetrahydrofolate. Glycine + Tetrahydrofolate + NAD+ <=> 5,10-Methylenetetrahydrofolate + Ammonia + CO2 + NADH + H+ (R01221, EC 1.4.1.27). Catalysed by glycine cleavage system P protein (glycine dehydrogenase): gcvP; dihydrolipoyl dehydrogenase: lpdA; glycine cleavage system T protein (aminomethyltransferase): gcvT; glycine cleavage system H protein: gcvH (KDH10_002299).

[Threonine biosynthesis, aspartate => homoserine => threonine (module M00018, partly present)]
Step 1: L-Aspartate => 4-Phospho-L-aspartate. ATP + L-Aspartate <=> ADP + 4-Phospho-L-aspartate (R00480, EC 2.7.2.4). Catalysed by aspartate kinase: lysC (KDH10_002490).
Step 2: 4-Phospho-L-aspartate => L-Aspartate 4-semialdehyde. L-Aspartate 4-semialdehyde + Orthophosphate + NADP+ <=> 4-Phospho-L-aspartate + NADPH + H+ (R02291, EC 1.2.1.11). Catalysed by aspartate-semialdehyde dehydrogenase: KDH10_001473.
Step 3: L-Aspartate 4-semialdehyde <=> L-Homoserine. Reaction R01773 or R01775. No gene is listed for this step.
Step 4: L-Homoserine => O-Phospho-L-homoserine. ATP + L-Homoserine <=> ADP + O-Phospho-L-homoserine (R01771, EC 2.7.1.39). Catalysed by homoserine kinase: thrB (KDH10_000011).
Step 5: O-Phospho-L-homoserine => L-Threonine. O-Phospho-L-homoserine + H2O <=> L-Threonine + Orthophosphate (R01466, EC 4.2.3.1). Catalysed by threonine synthase: thrC (KDH10_000012).

[Serine biosynthesis, glycerate-3P => serine (module M00020, partly present)]
Step 1: 3-Phospho-D-glycerate <=> 3-Phosphonooxypyruvate. 3-Phospho-D-glycerate + NAD+ <=> 3-Phosphonooxypyruvate + NADH + H+ (R01513, EC 1.1.1.95). Catalysed by D-3-phosphoglycerate dehydrogenase / 2-oxoglutarate reductase: serA (KDH10_002468).
Step 2: 3-Phosphonooxypyruvate <=> O-Phospho-L-serine. O-Phospho-L-serine + 2-Oxoglutarate <=> 3-Phosphonooxypyruvate + L-Glutamate (R04173, EC 2.6.1.52). Catalysed by phosphoserine aminotransferase: serC (KDH10_001098).
Step 3: O-Phospho-L-serine => L-Serine. Reaction R00582. No gene is listed for this step.

[Further reactions]
* L-Serine => Pyruvate. L-Serine <=> Pyruvate + Ammonia (R00220, EC 4.3.1.17, 4.3.1.19). Catalysed by L-serine dehydratase: KDH10_000558; threonine dehydratase: ilvA (KDH10_002605).
* L-Threonine <=> Glycine. L-Threonine <=> Glycine + Acetaldehyde (R00751, EC 4.1.2.48). Catalysed by threonine aldolase: ltaE (KDH10_000128).
* Glycine <=> L-2-Amino-3-oxobutanoic acid. Acetyl-CoA + Glycine <=> CoA + L-2-Amino-3-oxobutanoic acid (R00371, EC 2.3.1.29). Catalysed by glycine C-acetyltransferase: KDH10_003178.
* Glycine <=> Glyoxylate. Glycine + 2-Oxoglutarate <=> Glyoxylate + L-Glutamate (R00372, EC 2.6.1.44). Catalysed by alanine-glyoxylate transaminase / serine-glyoxylate transaminase / serine-pyruvate transaminase: KDH10_002604.
* Glycine <=> L-Allothreonine. L-Allothreonine <=> Glycine + Acetaldehyde (R06171, EC 4.1.2.48). Catalysed by threonine aldolase: ltaE.
* L-Threonine => 2-Oxobutanoate. L-Threonine <=> 2-Oxobutanoate + Ammonia (R00996, EC 4.3.1.19). Catalysed by threonine dehydratase: ilvA.
* L-Threonine => L-2-Amino-3-oxobutanoic acid. L-Threonine + NAD+ <=> L-2-Amino-3-oxobutanoic acid + NADH + H+ (R01465, EC 1.1.1.103). Catalysed by threonine 3-dehydrogenase: tdh (KDH10_003177).
* L-Serine <=> Hydroxypyruvate. L-Serine + Pyruvate <=> Hydroxypyruvate + L-Alanine (R00585, EC 2.6.1.51). Catalysed by alanine-glyoxylate transaminase / serine-glyoxylate transaminase / serine-pyruvate transaminase: KDH10_002604.
* L-Serine <=> Glycine. L-Serine + Glyoxylate <=> Hydroxypyruvate + Glycine (R00588, EC 2.6.1.45). Catalysed by alanine-glyoxylate transaminase / serine-glyoxylate transaminase / serine-pyruvate transaminase: KDH10_002604.
* L-Serine <=> D-Serine (R00589, EC 5.1.1.10). Catalysed by amino-acid racemase: KDH10_000866.
* L-Serine => Phosphatidylserine. CDP-diacylglycerol + L-Serine <=> CMP + Phosphatidylserine (R01800, EC 2.7.8.8). Catalysed by CDP-diacylglycerol---serine O-phosphatidyltransferase: pssA (KDH10_000888); CDP-diacylglycerol---serine O-phosphatidyltransferase: pssA (KDH10_003888).
* L-Serine => L-Tryptophan. L-Serine + Indoleglycerol phosphate <=> L-Tryptophan + D-Glyceraldehyde 3-phosphate + H2O (R02722, EC 4.2.1.20). Catalysed by tryptophan synthase alpha chain: trpA (KDH10_000451); tryptophan synthase beta chain: trpB (KDH10_000452).
* D-Glycerate <=> Hydroxypyruvate. D-Glycerate + NAD+ <=> Hydroxypyruvate + NADH + H+ (R01388, EC 1.1.1.29). Catalysed by glycerate dehydrogenase: KDH10_003987.
* D-Glycerate => 2-Phospho-D-glycerate. D-Glycerate + ATP <=> 2-Phospho-D-glycerate + ADP (R08572, EC 2.7.1.165). Catalysed by glycerate 2-kinase: KDH10_000323.
* 2-Phospho-D-glycerate <=> 3-Phospho-D-glycerate (R01518, EC 5.4.2.12). Catalysed by 2,3-bisphosphoglycerate-independent phosphoglycerate mutase: KDH10_003114.

[Compounds on the reference map, across all species]
CO2; Ammonia; Pyruvate; Glycine; Glyoxylate; L-Aspartate; L-Serine; L-Tryptophan; L-Cysteine; Tetrahydrofolate; 2-Oxobutanoate; Choline; 5,10-Methylenetetrahydrofolate; Hydroxypyruvate; L-Threonine; 3-Phospho-D-glycerate; Sarcosine; D-Glycerate; L-Homoserine; Creatine; 5-Aminolevulinate; L-Aspartate 4-semialdehyde; Methylglyoxal; Betaine aldehyde; Guanidinoacetate; 2-Phospho-D-glycerate; Betaine; D-Serine; 1,3-Diaminopropane; O-Phospho-L-serine; N,N-Dimethylglycine; O-Phospho-L-homoserine; [Protein]-S8-aminomethyldihydrolipoyllysine; Aminoacetone; Lipoylprotein; L-Cystathionine; Phosphatidylserine; Dihydrolipoylprotein; 4-Phospho-L-aspartate; (R)-1-Aminopropan-2-ol; 3-Phosphonooxypyruvate; L-2,4-Diaminobutanoate; L-2-Amino-3-oxobutanoic acid; L-Allothreonine; Ectoine; N(gamma)-Acetyldiaminobutyrate; 5-Hydroxyectoine; N(alpha)-Acetyl-L-2,4-diaminobutyrate

[Modules complete in this genome]
* Betaine biosynthesis, choline => betaine (M00555)
* Glycine cleavage system (M00621)

[Related pathways]
* Glycolysis / Gluconeogenesis; Citrate cycle (TCA cycle); Purine metabolism; Alanine, aspartate and glutamate metabolism; Cysteine and methionine metabolism; Valine, leucine and isoleucine biosynthesis; Lysine biosynthesis; Arginine and proline metabolism; Cyanoamino acid metabolism; D-Amino acid metabolism; Glycerophospholipid metabolism; Sphingolipid metabolism; Pyruvate metabolism; Glyoxylate and dicarboxylate metabolism; Propanoate metabolism; Methane metabolism; Porphyrin metabolism; Sulfur metabolism
